# Citrate cycle (TCA cycle) - Paenibacillus glycanilyticus DQ-1
KEGG pathway pgly00020
Organism: Paenibacillus glycanilyticus DQ-1
The steps and any description are KEGG's general ones. This genome's genes are matched to them by orthology.
Only part of this genome's gene assignments is listed here.
Class: Metabolism > Carbohydrate metabolism

Citrate cycle, second carbon oxidation, 2-oxoglutarate => oxaloacetate (module M00011, complete in this genome):
(1) 2-Oxoglutarate + Enzyme N6-(lipoyl)lysine => [Dihydrolipoyllysine-residue succinyltransferase] S-succinyldihydrolipoyllysine. Reaction R00621 then R03316 or R01700.
(2) [Dihydrolipoyllysine-residue succinyltransferase] S-succinyldihydrolipoyllysine <=> Succinyl-CoA + Enzyme N6-(dihydrolipoyl)lysine. Succinyl-CoA + Enzyme N6-(dihydrolipoyl)lysine <=> CoA + [Dihydrolipoyllysine-residue succinyltransferase] S-succinyldihydrolipoyllysine (R02570, EC 2.3.1.61). Catalysed by 2-oxoglutarate dehydrogenase E2 component (dihydrolipoamide succinyltransferase): odhB (ACR9FF_23145).
(3) Enzyme N6-(dihydrolipoyl)lysine <=> Enzyme N6-(lipoyl)lysine. Enzyme N6-(dihydrolipoyl)lysine + NAD+ <=> Enzyme N6-(lipoyl)lysine + NADH + H+ (R07618, EC 1.8.1.4). Catalysed by dihydrolipoyl dehydrogenase: lpdA (ACR9FF_06050), lpdA (ACR9FF_11400), lpdA (ACR9FF_13125).
(4) Succinyl-CoA <=> Succinate. ATP + Succinate + CoA <=> ADP + Orthophosphate + Succinyl-CoA (R00405, EC 6.2.1.5). Catalysed by succinyl-CoA synthetase alpha subunit: sucD (ACR9FF_17220); succinyl-CoA synthetase beta subunit: sucC (ACR9FF_17225).
(5) Succinate <=> Fumarate. Reaction R02164.
(6) Fumarate <=> (S)-Malate. (S)-Malate <=> Fumarate + H2O (R01082, EC 4.2.1.2). Catalysed by fumarate hydratase, class II: fumC (ACR9FF_04020).
(7) (S)-Malate => Oxaloacetate. Reaction R00342 or R00361.

Modules complete in this genome:
- Citrate cycle, second carbon oxidation, 2-oxoglutarate => oxaloacetate (M00011)
